One subsystem of Lelliottia_amnigena_S32_bc32_testmultiplegenomes (TheMEMOLab/SalmonMicrobialGenomeAtlas_SMGA), a genome-scale metabolic model of Lelliottia amnigena: 7 reactions and 7 genes.
The model file names no subsystems; reactions are grouped by the subsystem or pathway that their identifiers have in BiGG, VMH, KEGG or MetaCyc, so a group may be only a fragment of its pathway.

- ATP + D-Alanyl-D-alanine + UDP-N-acetylmuramoyl-L-alanyl-gamma-D-glutamyl-L-lysine => H+ + ADP + Phosphate + UDP-N-acetylmuramoyl-L-alanyl-gamma-D-glutamyl-L-lysyl-D-alanyl-D-alanine in the cytosol. UDP N acetylmuramoyl L alanyl D glutamyl L lysine alanyl D alanine (EC 6.3.2.10), encoded by Lelliottia_amnigena_S32_bc32__testmultiplegenomes.RAST.CDS.1773.
- UDP-N-acetylmuramoyl-L-alanyl-gamma-D-glutamyl-L-lysyl-D-alanyl-D-alanine + Undecaprenyl phosphate <=> UMP + Undecaprenyl-diphospho-N-acetylmuramoyl-L-alanyl-gamma-D-glutamyl-L-lysyl-D-alanyl-D-alanine in the cytosol. UDPMurAcoyl L Ala D gamma Glu L Lys D Ala D Ala undecaprenyl phosphate phospho N acetylmuramoyl pentapeptide transferase (EC 2.7.8.13), encoded by Lelliottia_amnigena_S32_bc32__testmultiplegenomes.RAST.CDS.1772.
- UDP-N-acetyl-D-glucosamine + Undecaprenyl-diphospho-N-acetylmuramoyl-L-alanyl-gamma-D-glutamyl-L-lysyl-D-alanyl-D-alanine <=> UDP + Undecaprenyl-diphospho-N-acetylmuramoyl-(N-acetylglucosamine)-L-alanyl-gamma-D-glutamyl-L-lysyl-D-alanyl-D-alanine in the cytosol. UDP N acetyl D glucosamine N acetyl alpha D muramyloyl L Ala gamma D Glu L Lys D Ala D Ala diphosphoundecaprenol 4 beta N acetylglucosaminlytransferase (EC 2.4.1.227), encoded by Lelliottia_amnigena_S32_bc32__testmultiplegenomes.RAST.CDS.1769 or Lelliottia_amnigena_S32_bc32__testmultiplegenomes.RAST.CDS.1768.
- ATP + Ammonium + Undecaprenyl-diphospho-N-acetylmuramoyl-(N-acetylglucosamine)-L-alanyl-gamma-D-glutamyl-L-lysyl-D-alanyl-D-alanine => H+ + ADP + Phosphate + Undecaprenyl-diphospho-N-acetylmuramoyl-(N-acetylglucosamine)-L-alanyl-D-isoglutaminyl-L-lysyl-D-alanyl-D-alanine in the cytosol. Undecaprenyl diphospho N acetylmuramoyl N acetylglucosamine L alanyl gamma D glutamyl L lysyl D alanyl D alanine ammonia ligase ADP forming (EC 6.3.5.-), encoded by Lelliottia_amnigena_S32_bc32__testmultiplegenomes.RAST.CDS.2680.
- UDP-N-acetylmuramoyl-L-alanyl-D-glutamyl-meso-2,6-diaminopimeloyl-D-alanyl-D-alanine + Undecaprenyl phosphate <=> UMP + Undecaprenyl-diphospho-N-acetylmuramoyl-L-alanyl-D-glutamyl-meso-2,6-diaminopimeloyl-D-alanyl-D-alanine in the cytosol. UDP N acetylmuramoyl L alanyl gamma D glutamyl meso 2 6 diaminopimeloyl D alanyl D alanine undecaprenyl phosphate phospho N acetylmuramoyl pentapeptide transferase (EC 2.7.8.13), encoded by Lelliottia_amnigena_S32_bc32__testmultiplegenomes.RAST.CDS.1772.
- UDP-N-acetyl-D-glucosamine + Undecaprenyl-diphospho-N-acetylmuramoyl-L-alanyl-D-glutamyl-meso-2,6-diaminopimeloyl-D-alanyl-D-alanine <=> UDP + Undecaprenyl-diphospho-N-acetylmuramoyl-(N-acetylglucosamine)-L-ala-D-glu-meso-2,6-diaminopimeloyl-D-ala-D-ala in the cytosol. UDP N acetyl D glucosamine undecaprenyl diphospho N acetylmuramoyl L alanyl gamma D glutamyl meso 2 6 diaminopimeloyl D alanyl D alanine 4 beta N acetylglucosaminlytransferase (EC 2.4.1.227), encoded by Lelliottia_amnigena_S32_bc32__testmultiplegenomes.RAST.CDS.1769 or Lelliottia_amnigena_S32_bc32__testmultiplegenomes.RAST.CDS.1768.
- H2O + Undecaprenyl diphosphate => 2 H+ + Phosphate + Undecaprenyl phosphate in the cytosol. undecaprenyl diphosphate phosphohydrolase (EC 3.6.1.27), encoded by Lelliottia_amnigena_S32_bc32__testmultiplegenomes.RAST.CDS.3529 or Lelliottia_amnigena_S32_bc32__testmultiplegenomes.RAST.CDS.3528.

Genes: Lelliottia_amnigena_S32_bc32__testmultiplegenomes.RAST.CDS.1773, Lelliottia_amnigena_S32_bc32__testmultiplegenomes.RAST.CDS.2680, Lelliottia_amnigena_S32_bc32__testmultiplegenomes.RAST.CDS.1769, Lelliottia_amnigena_S32_bc32__testmultiplegenomes.RAST.CDS.1768, Lelliottia_amnigena_S32_bc32__testmultiplegenomes.RAST.CDS.3529, Lelliottia_amnigena_S32_bc32__testmultiplegenomes.RAST.CDS.3528, Lelliottia_amnigena_S32_bc32__testmultiplegenomes.RAST.CDS.1772

Subsystem: Peptidoglycan biosynthesis